Organism: Metarhizium hybridum. Proteins placed by automatic annotation (unreviewed entries).

Sub-pathway: L-glutamate from 2-oxoglutarate and L-glutamine (NAD(+) route)
Step 1 of 1: glutamate synthase (NADH) (EC 1.4.1.14). Genes: MAN_03951 (A0A0B4F9F6)
  2 L-glutamate + NAD(+) = L-glutamine + 2-oxoglutarate + NADH + H(+) [RHEA:13753]

Pathway: L-glutamate biosynthesis via GLT pathway (amino-acid biosynthesis) in Metarhizium hybridum.
